Organism: Musa acuminata
Source: MapMan bin assignment (PLAZA 5.0)

Genes assigned to this bin (1):
- Ma06_g32820

MapMan bin: Protein biosynthesis > ribosome biogenesis > large ribosomal subunit (LSU) > LSU processome > pre-60S ribosomal subunit nuclear assembly > PES-BOP1-WDR12 (PeBoW) complex > component BOP1
Identifier: 17.1.2.2.1.10.2
Parent bin: Protein biosynthesis > ribosome biogenesis > large ribosomal subunit (LSU) > LSU processome > pre-60S ribosomal subunit nuclear assembly > PES-BOP1-WDR12 (PeBoW) complex
